UMP biosynthesis via de novo pathway in Nonomuraea deserti

Class: Pyrimidine metabolism. Proteins placed by automatic annotation (unreviewed entries).

Sub-pathway: (S)-dihydroorotate from bicarbonate
Step 1 of 3: carbamoyl-phosphate synthase (glutamine-hydrolyzing) (EC 6.3.5.5); glutaminase (EC 3.5.1.2). Genes: carA (E1292_39840, A0A4R4UZ72)
  hydrogencarbonate + L-glutamine + 2 ATP + H2O = carbamoyl phosphate + L-glutamate + 2 ADP + phosphate + 2 H(+) [RHEA:18633]
  L-glutamine + H2O = L-glutamate + NH4(+) [RHEA:15889]
Step 1 of 3: carbamoyl-phosphate synthase (glutamine-hydrolyzing) (EC 6.3.5.5); carbamoyl-phosphate synthase (ammonia) (EC 6.3.4.16). Genes: carB (E1292_39835, A0A4R4V080)
  hydrogencarbonate + L-glutamine + 2 ATP + H2O = carbamoyl phosphate + L-glutamate + 2 ADP + phosphate + 2 H(+) [RHEA:18633]
  hydrogencarbonate + NH4(+) + 2 ATP = carbamoyl phosphate + 2 ADP + phosphate + 2 H(+) [RHEA:18029]
Step 2 of 3: aspartate carbamoyltransferase (EC 2.1.3.2). Genes: pyrB (E1292_39850, A0A4R4UVL9)
  carbamoyl phosphate + L-aspartate = N-carbamoyl-L-aspartate + phosphate + H(+) [RHEA:20013]
Step 3 of 3: dihydroorotase (EC 3.5.2.3). Genes: pyrC (E1292_39845, A0A4V2Y845)
  (S)-dihydroorotate + H2O = N-carbamoyl-L-aspartate + H(+) [RHEA:24296]

Sub-pathway: orotate from (S)-dihydroorotate (quinone route)
Step 1 of 1: dihydroorotate dehydrogenase (quinone) (EC 1.3.5.2). Genes: pyrD (E1292_11195, A0A4V2YBU8)
  (S)-dihydroorotate + a quinone = orotate + a quinol [RHEA:30187]

Sub-pathway: UMP from orotate
Step 1 of 2: orotate phosphoribosyltransferase (EC 2.4.2.10). Genes: pyrE (E1292_22855, A0A4R4VBV0)
  orotidine 5'-phosphate + diphosphate = orotate + 5-phospho-alpha-D-ribose 1-diphosphate [RHEA:10380]
Step 2 of 2: orotidine-5'-phosphate decarboxylase (EC 4.1.1.23). Genes: pyrF (E1292_47280, A0A4R4UFG7), pyrF (E1292_39820, A0A4R4URJ8)
  orotidine 5'-phosphate + H(+) = UMP + CO2 [RHEA:11596]

Not placed at a step:
Member. Genes: pyrD (E1292_39825, A0A4R4URC3)
  (S)-dihydroorotate + A = orotate + AH2 [RHEA:18073]
